A KEGG organism pathway
Organism: Rubrobacter marinus (Prokaryotes > Bacteria > Actinomycetota > Rubrobacter)
Projected from a reference pathway through KEGG orthologs, so not all of it need apply to this organism.

Reactions
  L-Glutamate => gamma-L-Glutamyl-L-cysteine. ATP + L-Glutamate + L-Cysteine <=> ADP + Orthophosphate + gamma-L-Glutamyl-L-cysteine (R00894, EC 6.3.2.2). Catalysed by glutamate---cysteine ligase / carboxylate-amine ligase: GBA65_00220, GBA65_11305, GBA65_12425, GBA65_20130.
  5-Oxoproline => L-Glutamate. ATP + 5-Oxoproline + 2 H2O <=> ADP + Orthophosphate + L-Glutamate (R00251, EC 3.5.2.9). Catalysed by 5-oxoprolinase (ATP-hydrolysing) subunit A: pxpA (GBA65_17720).
  Glutathione => Cys-Gly + L-Glutamate. Glutathione + H2O <=> Cys-Gly + L-Glutamate (R00494, EC 3.4.19.13). Catalysed by gamma-glutamyltranspeptidase / glutathione hydrolase: ggt (GBA65_00995), GBA65_08725, GBA65_11710.
  Cys-Gly => Glycine + L-Cysteine. Cys-Gly + H2O <=> L-Cysteine + Glycine (R00899, EC 3.4.11.1). Catalysed by leucyl aminopeptidase: GBA65_12495.
  Glutathione + L-Amino acid => (5-L-Glutamyl)-L-amino acid + Cys-Gly. Glutathione + L-Amino acid <=> Cys-Gly + (5-L-Glutamyl)-L-amino acid (R01262, EC 2.3.2.2). Catalysed by gamma-glutamyltranspeptidase / glutathione hydrolase: ggt, GBA65_08725, GBA65_11710.
  RX + Glutathione => R-S-Glutathione. RX + Glutathione <=> Halide + R-S-Glutathione (R03522, EC 2.5.1.18). Catalysed by glutathione S-transferase: GBA65_06295, GBA65_08295.
  R-S-Glutathione => R-S-Cysteinylglycine + L-Glutamate. R-S-Glutathione + H2O <=> R-S-Cysteinylglycine + L-Glutamate (R03916, EC 2.3.2.2). Catalysed by gamma-glutamyltranspeptidase / glutathione hydrolase: ggt, GBA65_08725, GBA65_11710.
  R-S-Cysteinylglycine => S-Substituted L-cysteine + Glycine. R-S-Cysteinylglycine + H2O <=> S-Substituted L-cysteine + Glycine (R04951, EC 3.4.11.1). Catalysed by leucyl aminopeptidase: GBA65_12495.
  NADP+ => NADPH. 6-Phospho-D-gluconate + NADP+ <=> D-Ribulose 5-phosphate + CO2 + NADPH + H+ (R01528, EC 1.1.1.44). Catalysed by 6-phosphogluconate dehydrogenase: gnd (GBA65_20820).
  NADP+ => NADPH. beta-D-Glucose 6-phosphate + NADP+ <=> D-Glucono-1,5-lactone 6-phosphate + NADPH + H+ (R02736, EC 1.1.1.363, 1.1.1.49). Catalysed by glucose-6-phosphate 1-dehydrogenase: GBA65_01685, zwf (GBA65_20815).

Name of this pathway: Glutathione metabolism - Rubrobacter marinus
KEGG pathway rmar00480
Class: Metabolism > Metabolism of other amino acids
